Lipoate biosynthesis in Methylomagnum ishizawai RS11D-Pr

Genome GCF_019670005.1 (Gammaproteobacteria); 2 of 3 orthologous groups present.

- LipA, Lipoate synthase (COG0320; EC 2.8.1.8): K5658_RS20155 (WP_246628519.1, 331 aa)
- LipB, Lipoate-protein ligase B (COG0321; EC 2.3.1.181): K5658_RS20150 (WP_221064841.1, 204 aa)
Not found in this genome: LplA (COG0095)
